Histidine metabolism in Pseudophaeobacter leonis 306
Subsystem of EMBL GEMs Pseudophaeobacter leonis 306, a genome-scale metabolic model of Pseudophaeobacter leonis 306. It holds 16 reactions and 14 genes.
The model file names no subsystems; reactions are grouped by the subsystem or pathway that their identifiers have in BiGG, VMH, KEGG or MetaCyc, so a group may be only a fragment of its pathway.

1. Phosphoribosylpyrophosphate synthetase (PRPPS), EC 2.7.6.1
   ATP + Alpha-D-Ribose 5-phosphate <=> AMP + H+ + 5-Phospho-alpha-D-ribose 1-diphosphate  (cytosol)
   Genes: WP_083099327.1

2. ATP phosphoribosyltransferase (ATPPRT), EC 2.4.2.17
   ATP + 5-Phospho-alpha-D-ribose 1-diphosphate => Diphosphate + 1-(5-Phosphoribosyl)-ATP  (cytosol)
   Genes: WP_083099903.1

3. Phosphoribosyl-ATP pyrophosphatase (PRATPP), EC 3.6.1.31
   H2O + 1-(5-Phosphoribosyl)-ATP => H+ + Diphosphate + 1-(5-Phosphoribosyl)-AMP  (cytosol)
   Genes: WP_083097790.1 or WP_083100824.1

4. Phosphoribosyl-AMP cyclohydrolase (PRAMPC), EC 3.5.4.19
   H2O + 1-(5-Phosphoribosyl)-AMP => 1-(5-Phosphoribosyl)-5-[(5-phosphoribosylamino)methylideneamino]imidazole-4-carboxamide  (cytosol)
   Genes: WP_083097790.1 or WP_083100824.1

5. 1-(5-phosphoribosyl)-5-[(5-phosphoribosylamino)methylideneamino)imidazole-4-carboxamide isomerase (PRMICI), EC 5.3.1.16
   1-(5-Phosphoribosyl)-5-[(5-phosphoribosylamino)methylideneamino]imidazole-4-carboxamide <=> 5-[(5-phospho-1-deoxyribulos-1-ylamino)methylideneamino]-1-(5-phosphoribosyl)imidazole-4-carboxamide  (cytosol)
   Genes: WP_083100837.1

6. Imidazole-glycerol-3-phosphate synthase (IG3PS), EC 4.1.3.-
   L-Glutamine + 5-[(5-phospho-1-deoxyribulos-1-ylamino)methylideneamino]-1-(5-phosphoribosyl)imidazole-4-carboxamide => 5-Amino-1-(5-Phospho-D-ribosyl)imidazole-4-carboxamide + D-erythro-1-(Imidazol-4-yl)glycerol 3-phosphate + L-Glutamate + H+  (cytosol)
   Genes: WP_083100825.1 or (WP_083100825.1 and WP_083100830.1)

7. Imidazoleglycerol-phosphate dehydratase (IGPDH), EC 4.2.1.19
   D-erythro-1-(Imidazol-4-yl)glycerol 3-phosphate => H2O + 3-(Imidazol-4-yl)-2-oxopropyl phosphate  (cytosol)

8. Histidinol-phosphate transaminase (HSTPT), EC 2.6.1.9
   L-Glutamate + 3-(Imidazol-4-yl)-2-oxopropyl phosphate => 2-Oxoglutarate + L-Histidinol phosphate  (cytosol)
   Genes: WP_083098003.1 or WP_083100247.1

9. Histidinol-phosphatase (HISTP), EC 3.1.3.15
   H2O + L-Histidinol phosphate => L-Histidinol + Phosphate  (cytosol)
   Genes: WP_083098105.1

10. Histidinol dehydrogenase (HISTD), EC 1.1.1.23
   H2O + L-Histidinol + 2 Nicotinamide adenine dinucleotide => 3 H+ + L-Histidine + 2 Nicotinamide adenine dinucleotide - reduced  (cytosol)
   Genes: WP_083097764.1

11. Histidase r (HISDr), EC 4.3.1.3
   L-Histidine => Ammonium + Urocanate  (cytosol)

12. Urocanase (URCN), EC 4.2.1.49
   H2O + Urocanate => 4-Imidazolone-5-propanoate  (cytosol)
   Genes: WP_083100481.1

13. Imidazolonepropionase (IZPN), EC 3.5.2.7
   H2O + 4-Imidazolone-5-propanoate => H+ + N-Formimidoyl-L-glutamate  (cytosol)

14. Formimidoylglutamase (FGLU), EC 3.5.3.8
   H+ + H2O + N-Formimidoyl-L-glutamate => L-Glutamate + Formamide  (cytosol)

15. FORGLUIH, EC 3.5.3.13
   2 H+ + H2O + N-Formimidoyl-L-glutamate => Ammonia + N-Formyl-L-glutamate  (cytosol)
   Genes: WP_083100523.1

16. N-Formyl-L-glutamate amidohydrolase (NFORGLUAH), EC 3.5.1.68
   H2O + N-Formyl-L-glutamate => Formate + L-Glutamate + 2 H+  (cytosol)
   Genes: WP_083100480.1